Pathway: Chloroalkane and chloroalkene degradation - Bacillus glycinifermentans
KEGG pathway bgy00625
Organism: Bacillus glycinifermentans (Prokaryotes > Bacteria > Bacilli > Bacillus)
Genes are placed on KEGG's reference pathway by orthology. The organism may not use every step.
Class: Metabolism > Xenobiotics biodegradation and metabolism

Reactions:
  Chloroacetaldehyde => Chloroacetic acid. Chloroacetaldehyde + NAD+ + H2O <=> Chloroacetic acid + NADH + H+ (R05286, EC 1.2.1.3). Catalysed by aldehyde dehydrogenase (NAD+): dhaS (BGLY_2501).
  Chloroacetic acid => Glycolate. Chloroacetic acid + H2O <=> Glycolate + Hydrochloric acid (R05287, EC 3.8.1.2). Catalysed by 2-haloacid dehalogenase: BGLY_0202.
  trans-3-Chloro-2-propene-1-ol => trans-3-Chloroallyl aldehyde. trans-3-Chloro-2-propene-1-ol + NAD+ <=> trans-3-Chloroallyl aldehyde + NADH + H+ (R05233, EC 1.1.1.1). Catalysed by S-(hydroxymethyl)glutathione dehydrogenase / alcohol dehydrogenase: adhB (BGLY_4229); acetaldehyde dehydrogenase / alcohol dehydrogenase: BGLY_4675.
  trans-3-Chloroallyl aldehyde => trans-3-Chloroacrylic acid. trans-3-Chloroallyl aldehyde + H2O <=> trans-3-Chloroacrylic acid + 2 H+ (R05237, EC 1.2.1.3). Catalysed by aldehyde dehydrogenase (NAD+): dhaS.
  cis-3-Chloro-2-propene-1-ol => cis-3-Chloroallyl aldehyde. cis-3-Chloro-2-propene-1-ol + NAD+ <=> cis-3-Chloroallyl aldehyde + NADH + H+ (R05234, EC 1.1.1.1). Catalysed by S-(hydroxymethyl)glutathione dehydrogenase / alcohol dehydrogenase: adhB; acetaldehyde dehydrogenase / alcohol dehydrogenase: BGLY_4675.
  cis-3-Chloroallyl aldehyde => cis-3-Chloroacrylic acid. cis-3-Chloroallyl aldehyde + H2O <=> cis-3-Chloroacrylic acid + 2 H+ (R05238, EC 1.2.1.3). Catalysed by aldehyde dehydrogenase (NAD+): dhaS.

Compounds on the reference map, across all species:
CO2; Acetyl-CoA; Glyoxylate; Formate; Formaldehyde; Acetaldehyde; Glycolate; Oxalate; 3-Oxopropanoate; CO; Ethylene glycol; Acetylene; Dichloromethane; Ethylene; Ethylene oxide; trans-1,3-Dichloropropene; cis-1,3-Dichloropropene; trans-3-Chloro-2-propene-1-ol; cis-3-Chloro-2-propene-1-ol; trans-3-Chloroallyl aldehyde; trans-3-Chloroacrylic acid; cis-3-Chloroacrylic acid; 1,2-Dichloroethane; 2-Chloroethanol; Chloroacetaldehyde; Chloroacetic acid; Tetrachloroethene; Trichloroethene; trans-1,2-Dichloroethene; cis-1,2-Dichloroethene; Vinyl chloride; Trichloroethanol; TCE epoxide; Dichloroacetate; Trichloroacetate; Chloral; cis-3-Chloroallyl aldehyde; 1,1,1-Trichloroethane; 1,1-Dichloroethane; Chloroethane; Chloroethylene oxide; 2-Hydroxyethyl-CoM; 2-Chloro-2-hydroxyethyl-CoM

Related pathways:
  Pyruvate metabolism; Glyoxylate and dicarboxylate metabolism; Methane metabolism
